Pathway: Virion - Human immunodeficiency virus - Ochotona curzoniae (black-lipped pika)
KEGG pathway ocz03260
Organism: Ochotona curzoniae (black-lipped pika) (Eukaryotes > Animals > Mammals > Lagomorpha)
Projected from a reference pathway through KEGG orthologs, so not all of it need apply to this organism.
Class: Genetic Information Processing > Information processing in viruses

## Genes
121165650: C-C chemokine receptor type 5-like isoform X1 [K04180]
CXCR4 (121150573): (RefSeq) C-X-C chemokine receptor type 4 [K04189]
CD4 (121155459): (RefSeq) T-cell surface glycoprotein CD4 [K06454]
121162930: CD209 antigen-like protein C [K06563]
121163034: CD209 antigen-like protein E [K06563]
